L-methionine biosynthesis via de novo pathway in Phorcysia thermohydrogeniphila

Class: Amino-acid biosynthesis. Proteins placed by automatic annotation (unreviewed entries).

Sub-pathway: L-homoserine from L-aspartate
Step 1 of 3: aspartate kinase (EC 2.7.2.4). Genes: CLV27_1392 (A0A4R1G9K4)
  L-aspartate + ATP = 4-phospho-L-aspartate + ADP [RHEA:23776]
Step 2 of 3: aspartate-semialdehyde dehydrogenase (EC 1.2.1.11). Genes: asd (CLV27_1469, A0A4R1G9R2)
  L-aspartate 4-semialdehyde + phosphate + NADP(+) = 4-phospho-L-aspartate + NADPH + H(+) [RHEA:24284]
Step 3 of 3: homoserine dehydrogenase (EC 1.1.1.3). Genes: CLV27_0989 (A0A4V2PDB8)
  L-homoserine + NADP(+) = L-aspartate 4-semialdehyde + NADPH + H(+) [RHEA:15761]

Sub-pathway: L-methionine from L-homocysteine (MetH route)
Step 1 of 1: methionine synthase (EC 2.1.1.13). Genes: CLV27_0496 (A0A4R1GHZ7)
  (6S)-5-methyl-5,6,7,8-tetrahydrofolate + L-homocysteine = (6S)-5,6,7,8-tetrahydrofolate + L-methionine [RHEA:11172]

Not placed at a step:
Other members. Genes: CLV27_0643 (A0A4R1GAK6)
